Pathway: Citrate cycle (TCA cycle) - Pseudomonas maumuensis
KEGG pathway pmam00020
Organism: Pseudomonas maumuensis (Prokaryotes > Bacteria > other Gammaproteobacteria > Pseudomonas)
Derived from the reference map by orthology, which does not show that the pathway is active here.
Class: Metabolism > Carbohydrate metabolism

The citrate cycle (TCA cycle, Krebs cycle) is an important aerobic pathway for the final steps of the oxidation of carbohydrates and fatty acids. The cycle starts with acetyl-CoA, the activated form of acetate, derived from glycolysis and pyruvate oxidation for carbohydrates and from beta oxidation of fatty acids. The two-carbon acetyl group in acetyl-CoA is transferred to the four-carbon compound of oxaloacetate to form the six-carbon compound of citrate. In a series of reactions two carbons in citrate are oxidized to CO2 and the reaction pathway supplies NADH for use in the oxidative phosphorylation and other metabolic processes. The pathway also supplies important precursor metabolites including 2-oxoglutarate. At the end of the cycle the remaining four-carbon part is transformed back to oxaloacetate. According to the genome sequence data, many organisms seem to lack genes for the full cycle, but contain genes for specific segments.

Citrate cycle (TCA cycle, Krebs cycle) (module M00009, complete in this genome):
1) Acetyl-CoA + Oxaloacetate <=> Citrate. Citrate + CoA <=> Acetyl-CoA + H2O + Oxaloacetate (R00351, EC 2.3.3.1). Catalysed by citrate synthase: gltA (KSS90_08755).
2) Citrate <=> Isocitrate. Citrate <=> cis-Aconitate + H2O (R01325, EC 4.2.1.3). Catalysed by aconitate hydratase: acnA (KSS90_17795); aconitate hydratase 2 / 2-methylisocitrate dehydratase: acnB (KSS90_09405). Then: Isocitrate <=> cis-Aconitate + H2O (R01900, EC 4.2.1.3). Catalysed by aconitate hydratase: acnA; aconitate hydratase 2 / 2-methylisocitrate dehydratase: acnB. Alternatively: Citrate <=> Isocitrate (R01324, EC 4.2.1.3). Catalysed by aconitate hydratase: acnA; aconitate hydratase 2 / 2-methylisocitrate dehydratase: acnB.
3) Isocitrate => 2-Oxoglutarate. Isocitrate + NADP+ <=> Oxalosuccinate + NADPH + H+ (R01899, EC 1.1.1.42). Catalysed by isocitrate dehydrogenase: KSS90_10225, icd (KSS90_10230). Then: Oxalosuccinate <=> 2-Oxoglutarate + CO2 (R00268, EC 1.1.1.42). Catalysed by isocitrate dehydrogenase: KSS90_10225, icd. Alternatively: Isocitrate + NADP+ <=> 2-Oxoglutarate + CO2 + NADPH + H+ (R00267, EC 1.1.1.42). Catalysed by isocitrate dehydrogenase: KSS90_10225, icd.
4) 2-Oxoglutarate + Enzyme N6-(lipoyl)lysine => [Dihydrolipoyllysine-residue succinyltransferase] S-succinyldihydrolipoyllysine. 2-Oxoglutarate + Thiamin diphosphate <=> 3-Carboxy-1-hydroxypropyl-ThPP + CO2 (R00621, EC 1.2.4.2). Catalysed by 2-oxoglutarate dehydrogenase E1 component: KSS90_08780. Then: 3-Carboxy-1-hydroxypropyl-ThPP + Enzyme N6-(lipoyl)lysine <=> [Dihydrolipoyllysine-residue succinyltransferase] S-succinyldihydrolipoyllysine + Thiamin diphosphate (R03316, EC 1.2.4.2). Catalysed by 2-oxoglutarate dehydrogenase E1 component: KSS90_08780. Alternatively: 2-Oxoglutarate + Enzyme N6-(lipoyl)lysine <=> [Dihydrolipoyllysine-residue succinyltransferase] S-succinyldihydrolipoyllysine + CO2 (R01700, EC 1.2.4.2). Catalysed by 2-oxoglutarate dehydrogenase E1 component: KSS90_08780.
5) [Dihydrolipoyllysine-residue succinyltransferase] S-succinyldihydrolipoyllysine <=> Succinyl-CoA + Enzyme N6-(dihydrolipoyl)lysine. Succinyl-CoA + Enzyme N6-(dihydrolipoyl)lysine <=> CoA + [Dihydrolipoyllysine-residue succinyltransferase] S-succinyldihydrolipoyllysine (R02570, EC 2.3.1.61). Catalysed by 2-oxoglutarate dehydrogenase E2 component (dihydrolipoamide succinyltransferase): odhB (KSS90_08785).
6) Enzyme N6-(dihydrolipoyl)lysine <=> Enzyme N6-(lipoyl)lysine. Enzyme N6-(dihydrolipoyl)lysine + NAD+ <=> Enzyme N6-(lipoyl)lysine + NADH + H+ (R07618, EC 1.8.1.4). Catalysed by dihydrolipoyl dehydrogenase: lpdA (KSS90_07890), lpdA (KSS90_08790), lpdA (KSS90_25300).
7) Succinyl-CoA <=> Succinate. ATP + Succinate + CoA <=> ADP + Orthophosphate + Succinyl-CoA (R00405, EC 6.2.1.5). Catalysed by succinyl-CoA synthetase alpha subunit: sucD (KSS90_08800); succinyl-CoA synthetase beta subunit: sucC (KSS90_08795). Alternatively: Succinyl-CoA + Acetate <=> Acetyl-CoA + Succinate (R10343, EC 2.8.3.18). Catalysed by succinyl-CoA:acetate CoA-transferase: KSS90_24770.
8) Succinate <=> Fumarate. Quinone + Succinate <=> Hydroquinone + Fumarate (R02164, EC 1.3.5.1). Catalysed by succinate dehydrogenase flavoprotein subunit: sdhA (KSS90_08770); succinate dehydrogenase iron-sulfur subunit: KSS90_08775; succinate dehydrogenase cytochrome b subunit: sdhC (KSS90_08760); succinate dehydrogenase membrane anchor subunit: sdhD (KSS90_08765).
9) Fumarate <=> (S)-Malate. (S)-Malate <=> Fumarate + H2O (R01082, EC 4.2.1.2). Catalysed by fumarate hydratase, class I: KSS90_20840; fumarate hydratase, class II: KSS90_05250, KSS90_19230.
10) (S)-Malate => Oxaloacetate. (S)-Malate + Quinone <=> Oxaloacetate + Hydroquinone (R00361, EC 1.1.5.4). Catalysed by malate dehydrogenase (quinone): mqo (KSS90_17760), mqo (KSS90_04505), mqo (KSS90_06610), mqo (KSS90_11160).

Pyruvate oxidation, pyruvate => acetyl-CoA (module M00307, complete in this genome):
1) Pyruvate + Thiamin diphosphate => 2-(alpha-Hydroxyethyl)thiamine diphosphate. Pyruvate + Thiamin diphosphate <=> 2-(alpha-Hydroxyethyl)thiamine diphosphate + CO2 (R00014, EC 1.2.4.1). Catalysed by pyruvate dehydrogenase E1 component: aceE (KSS90_01850), mdeB (KSS90_21285).
2) 2-(alpha-Hydroxyethyl)thiamine diphosphate + Enzyme N6-(lipoyl)lysine <=> [Dihydrolipoyllysine-residue acetyltransferase] S-acetyldihydrolipoyllysine + Thiamin diphosphate (R03270, EC 1.2.4.1). Catalysed by pyruvate dehydrogenase E1 component: aceE, mdeB.
3) [Dihydrolipoyllysine-residue acetyltransferase] S-acetyldihydrolipoyllysine <=> Acetyl-CoA + Enzyme N6-(dihydrolipoyl)lysine. Acetyl-CoA + Enzyme N6-(dihydrolipoyl)lysine <=> CoA + [Dihydrolipoyllysine-residue acetyltransferase] S-acetyldihydrolipoyllysine (R02569, EC 2.3.1.12). Catalysed by pyruvate dehydrogenase E2 component (dihydrolipoyllysine-residue acetyltransferase): aceF (KSS90_01845).
Alternative to steps 1-3: Pyruvate => Acetyl-CoA. Pyruvate + CoA + NAD+ <=> Acetyl-CoA + CO2 + NADH + H+ (R00209, EC 1.2.1.104). Catalysed by pyruvate dehydrogenase E1 component: aceE, mdeB; dihydrolipoyl dehydrogenase: lpdA; pyruvate dehydrogenase E2 component (dihydrolipoyllysine-residue acetyltransferase): aceF.
4) Enzyme N6-(dihydrolipoyl)lysine <=> Enzyme N6-(lipoyl)lysine. Reaction R07618 (lpdA), as in step 6 of module M00009.

Further reactions:
Oxaloacetate => Phosphoenolpyruvate. ATP + Oxaloacetate <=> ADP + Phosphoenolpyruvate + CO2 (R00341, EC 4.1.1.49). Catalysed by phosphoenolpyruvate carboxykinase (ATP): KSS90_24345.
Pyruvate => Oxaloacetate. ATP + Pyruvate + HCO3- <=> ADP + Orthophosphate + Oxaloacetate (R00344, EC 6.4.1.1). Catalysed by pyruvate carboxylase subunit A: KSS90_25195; pyruvate carboxylase subunit B: oadA (KSS90_25190).

Compounds on the reference map, across all species:
Pyruvate; Acetyl-CoA; 2-Oxoglutarate; Oxaloacetate; Succinate; Thiamin diphosphate; Phosphoenolpyruvate; Succinyl-CoA; Fumarate; (S)-Malate; Citrate; Isocitrate; cis-Aconitate; 2-(alpha-Hydroxyethyl)thiamine diphosphate; Oxalosuccinate; 3-Carboxy-1-hydroxypropyl-ThPP; Enzyme N6-(lipoyl)lysine; Enzyme N6-(dihydrolipoyl)lysine; [Dihydrolipoyllysine-residue succinyltransferase] S-succinyldihydrolipoyllysine; [Dihydrolipoyllysine-residue acetyltransferase] S-acetyldihydrolipoyllysine

Modules complete in this genome:
Citrate cycle, first carbon oxidation, oxaloacetate => 2-oxoglutarate (M00010)
Citrate cycle, second carbon oxidation, 2-oxoglutarate => oxaloacetate (M00011)
Gluconeogenesis, oxaloacetate => fructose-6P (M00003)
Citrate cycle (TCA cycle, Krebs cycle) (M00009)
Pyruvate oxidation, pyruvate => acetyl-CoA (M00307)
Methylcitrate cycle (M00982)

Related pathways:
Glycolysis / Gluconeogenesis; Ascorbate and aldarate metabolism; Fatty acid biosynthesis; Fatty acid degradation; Oxidative phosphorylation; Arginine biosynthesis; Alanine, aspartate and glutamate metabolism; Valine, leucine and isoleucine degradation; Tyrosine metabolism; D-Amino acid metabolism; Glyoxylate and dicarboxylate metabolism
